adenine and adenosine salvage II

Organism: Fragaria vesca subsp. Vesca
Source: Fvesca_vescaCyc enzyme list, placed on PMN pathways by enzyme name (computationally predicted pathway/genome database)

Identifier: PWY-6605
Synonyms: adenosine nucleosides salvage II
Pathway class: Adenine and Adenosine Salvage
Linked pathways: adenosine -> adenosine nucleotides degradation II
Evidence in the reference record: experimental

Summary (from the reference record of this pathway):
Adenosine nucleotides can be synthesized de novo. In that route AMP (AMP) is synthesized via inosine-5'-phosphate (IMP) and adenylo-succinate, which is converted to AMP by the action of adenylosuccinate lyase (see adenosine nucleotides de novo biosynthesis). Note that the free base adenine or the ribonucleoside adenosine are not produced via the de novo pathway. Many organisms can also recycle adenosine nucleotides by a combination of degradation and salvage pathways. The degradation pathways are responsible for the conversion of the nucleotides to the nucleoside (adenosine) and free base form (adenine), and further degradation to compounds that can be catabolized to basic building blocks (for example, see adenosine nucleotides degradation II). The pathway described here is found in both prokaryotic and eukaryotic organisms. In it the purine nucleoside is first hydrolyzed to ribose and an adenine base by nucleoside hydrolases. The bases are then converted to the mononucleotide form AMP by adenine-guanine phosphoribosyltransferase, which utilizes 5-phospho-α-D-ribose 1-diphosphate. The pathway has been described in both prokaryotes [PMID 4328693, 11027694] and green plants [PMID 861230, 12010467]. Other routes from adenosine to AMP are described in adenine and adenosine salvage I and adenine and adenosine salvage VI.

Reactions in order:
1. H2O + adenosine => D-ribofuranose + adenine (EC 3.2.2.7; ADENOSINE-NUCLEOSIDASE-RXN)
   enzyme: adenosine nucleosidase, encoded by FvH4_4g16830, FvH4_4g16850
2. adenine + 5-phospho-α-D-ribose 1-diphosphate => AMP + diphosphate (EC 2.4.2.7; ADENPRIBOSYLTRAN-RXN)
   enzyme: adenine phosphoribosyltransferase, encoded by FvH4_2g28940, FvH4_2g33240, FvH4_5g00190

Genes (5): FvH4_4g16830, FvH4_4g16850, FvH4_2g28940, FvH4_2g33240, FvH4_5g00190
